# methadone pharmacokinetics pathway

Organism: Chlorocebus sabaeus
Source: Rat Genome Database Pathway Ontology annotations
Evidence codes: ISO sequence orthology

The pathway of processing - absorption, distribution, metabolism or elimination - of methadone. Genetic variations can result in changes in the availability of the drug.

Genes annotated directly: ISO from SMPDB (9):
- CYP2D6 (cytochrome P450 family 2 subfamily D member 6)
- GRIN1 (glutamate ionotropic receptor NMDA type subunit 1)
- CYP2C19 (cytochrome P450 family 2 subfamily C member 19)
- CYP2C8 (cytochrome P450 family 2 subfamily C member 8)
- OPRM1 (opioid receptor mu 1)
- CYP2B6 (cytochrome P450 family 2 subfamily B member 6)
- GRIN2A (glutamate ionotropic receptor NMDA type subunit 2A)
- CYP3A4 (cytochrome P450 family 3 subfamily A member 4)
- GRIN3A (glutamate ionotropic receptor NMDA type subunit 3A)

Identifier: PW:0001940
Parent terms: is a methadone drug pathway
